Organism: Marinomonas algicola SM1966, genome GCF_014805825.1 (Gammaproteobacteria); 6 of 8 orthologous groups of one pathway present.

- CysN, Sulfate adenylyltransferase large subunit (COG2895; EC 2.7.7.4): IEZ33_RS11380 (WP_191600186.1, 537 aa), IEZ33_RS15985 (WP_191601013.1, 636 aa)
- CysC, Adenylylsulfate kinase (COG0529; EC 2.7.1.25): IEZ33_RS15985 (WP_191601013.1, 636 aa)
- CysH, Phosphoadenylyl sulfate (PAPS) reductase (COG0175; EC 1.8.4.8): IEZ33_RS06730 (WP_191602923.1, 244 aa), IEZ33_RS11385 (WP_191600187.1, 303 aa), IEZ33_RS15990 (WP_191601014.1, 300 aa)
- CysI, Sulfite reductase beta subunit (hemoprotein) (COG0155; EC 1.8.1.2): IEZ33_RS11695 (WP_191600235.1, 553 aa)
- CysE, Serine acetyltransferase (COG1045; EC 2.3.1.30): IEZ33_RS14080 (WP_191603653.1, 270 aa)
- CysK, Cysteine synthase (COG0031; EC 2.5.1.47): IEZ33_RS04560 (WP_191602525.1, 297 aa), IEZ33_RS09965 (WP_191599947.1, 321 aa)
Not found in this genome: MET3 (COG2046), CysJ (COG0369)

Pathway or system: Cysteine biosynthesis.
